Tetrahydrofolate biosynthesis in Brunnivagina elsteri CCALA 953

Class: Cofactor biosynthesis. Proteins placed by automatic annotation (unreviewed entries).

Sub-pathway: 2-amino-4-hydroxy-6-hydroxymethyl-7,8-dihydropteridine diphosphate from 7,8-dihydroneopterin triphosphate
Step 3 of 4: dihydroneopterin aldolase (EC 4.1.2.25). Genes: folB (CK510_24430, A0A2A2TCH5)
  7,8-dihydroneopterin = 6-hydroxymethyl-7,8-dihydropterin + glycolaldehyde [RHEA:10540]
Step 4 of 4: 2-amino-4-hydroxy-6-hydroxymethyldihydropteridine diphosphokinase (EC 2.7.6.3). Genes: folK (CK510_26640, A0A2A2TBN0)
  6-hydroxymethyl-7,8-dihydropterin + ATP = (7,8-dihydropterin-6-yl)methyl diphosphate + AMP + H(+) [RHEA:11412]

Sub-pathway: 7,8-dihydrofolate from 2-amino-4-hydroxy-6-hydroxymethyl-7,8-dihydropteridine diphosphate and 4-aminobenzoate
Step 1 of 2: dihydropteroate synthase (EC 2.5.1.15). Genes: folP (CK510_17080, A0A2A2TGJ6)
  (7,8-dihydropterin-6-yl)methyl diphosphate + 4-aminobenzoate = 7,8-dihydropteroate + diphosphate [RHEA:19949]
